Cellular respiration > oxidative phosphorylation > NADH dehydrogenase complex > non-core modules > beta subcomplex > component NDUFB4
Acer truncatum, MapMan bin assignment (PLAZA 5.0)

Identifier: 2.4.1.4.2.4
Parent bin: Cellular respiration > oxidative phosphorylation > NADH dehydrogenase complex > non-core modules > beta subcomplex

Genes assigned to this bin (2):
- Atru.chr10.916
- Atru.chr10.931
